Development of pulmonary dendritic cells and macrophage subsets
Rattus norvegicus pathway, WikiPathways WP3892
This pathway was inferred from Homo sapiens pathway WP3892.gpml (WP3892_r141582) with a 82.0% conversion rate.
Classified as: hematopoietic stem cell; plasmacytoid dendritic cell; dendritic cell; regulatory pathway; plasmacytoid dendritic cell, human; common myeloid progenitor; common dendritic progenitor; bone marrow hematopoietic cell; macrophage dendritic cell progenitor

Development of pulmonary DC and macrophage subsets. This model of pulmonary DC and macrophage subset differentiation in mice summarizes recent findings suggesting early lineage commitment of cDCs in the BM and differentiation of monocytes into different population with DC, macrophage, or suppressive functions. All DC subsets present in the lung originate from hematopoietic progenitors (HSC) that differentiate into a common myeloid progenitor (CMP). Such CMPs further differentiate to a common DC progenitors (CDPs) or macrophage DC progenitors (MDPs). MDPs give rise to a common monocyte precursor (cMoP). In a CSF-1-dependent mechanism, Ly6Chi monocytes develop, which can further differentiate into Ly6Clo monocytes. Such Ly6Clo monocytes may also derive directly from cMoPs. Both monocyte populations can enter the lung and become monocyte-derived DCs, macrophages, or suppressor cells (25, 62). CDPs also serve as precursors for pDCs and pre-cDCs. Recent studies suggest that the two cDC populations deriving from the pre-cDC progenitor, i.e., CD103+ cDCs and CD11b+ cDCs, arise already in the bone marrow as pre-cDC1/cDC2 subtypes. One study suggested that pulmonary monocytes may differentiate into pulmonary CD103+ and CD11b+ DC; however, it is unclear whether such cells are phenotypically and functionally identical to CD103+ and CD11b+ cDCs. Activation of defined transcription factors (in blue) at distinct time points is critical for lineage commitment of the different DC precursors. During the early developmental stages, important transcription factors include STAT3, IRF8, and PU.1. At later stages, E2-2 is decisive for pDC commitment of CDPs. BATF3 and IRF8 are associated with the CD103+ cDC and IRF4 with the CD11b+ differentiation. In addition to the transcription factors, several growth factors (in green) play key functions in the development of pre-cDCs and the different DC subsets, in particular Flt3L, CSF-1 (M-CSF), and CSF-2 (GM-CSF). The lung contains two major macrophage populations, i.e., alveolar and interstitial macrophages (AMs and IMs, respectively). It is now well appreciated that AMs derive from yolk sac and fetal liver progenitors that colonize the embryonic lung and are maintained by self-renewal at steady state. The origin of IMs remains elusive. Some data suggest that they represent monocyte-derived macrophages.

Proteins on this pathway have targeted assays available via the CPTAC Assay Portal

Interactions (the order is not curated; it follows the arrows of the diagram):
1. HSC leads to CMP (promoted by Spi1)
2. CMP leads to MDP (promoted by (FLT3L, Stat3, Spi1, Irf8, Csf1))
3. CMP leads to CDP (dashed line)
4. MDP leads to cMoP (promoted by Csf1)
5. MDP leads to CDP (promoted by (Stat3, FLT3L, Spi1))
6. cMoP leads to Ly6C-hi Monocytes (promoted by Csf1)
7. cMoP leads to Ly6C-lo Monocytes (promoted by Csf1; dashed line)
8. Ly6C-hi Monocytes leads to Ly6C-lo Monocytes
9. Ly6C-hi Monocytes leads to Ly6C-hi Monocytes
10. Ly6C-lo Monocytes leads to Ly6C-lo Monocytes
11. Ly6C-lo Monocytes leads to Ly6C-lo Monocytes (dashed line)
12. Ly6C-hi Monocytes leads to CD11b+ Monocyte-derived macrophage
13. Ly6C-hi Monocytes leads to Monocyte-derived macrophage
14. Ly6C-hi Monocytes leads to CD103+ Monocyte-derived DC (dashed line)
15. Monocyte-derived macrophage leads to Interstitial macrophage (dashed line)
16. CDP leads to Pre-pDC (promoted by (Ikzf1, Irf8, Stat3, Spi1, Tcf4), (Tpo, FLT3L, Csf1))
17. CDP leads to Pre-cDC (promoted by (FLT3L, Spi1, Csf1); dashed line)
18. Pre-pDC leads to pDC (promoted by Runx2)
19. pDC leads to pDC (promoted by FLT3L)
20. Pre-cDC leads to Pre-cDC2 (dashed line)
21. Pre-cDC leads to Pre-cDC1 (dashed line)
22. Pre-cDC leads to Pre-cDC (promoted by Id2; dashed line)
23. Pre-cDC2 leads to Pre-cDC2 (dashed line)
24. Pre-cDC2 leads to Pre-cDC2 (promoted by Irf4; dashed line)
25. Pre-cDC1 leads to Pre-cDC1 (dashed line)
26. Pre-cDC1 leads to Pre-cDC1 (promoted by (Irf8, Batf3); dashed line)
27. Pre-cDC1 leads to CD103+ DC (dashed line)
28. Pre-cDC leads to Pre-cDC (dashed line)
29. Pre-cDC leads to CD103+ DC (promoted by (Irf8, Batf3); dashed line)
30. Pre-cDC leads to CD11b+ DC (promoted by (FLT3L, Irf4, Csf1, Csf2); dashed line)
31. Ly6C-lo Monocytes leads to Alveolar macrophage (promoted by Csf2)

Genes and proteins (12): Id2, Irf4, Runx2, Ikzf1, Stat3, Irf8, Csf2, Spi1, Tpo, Csf1, Tcf4, Batf3

Diagram labels: Pathways found in independent studies; Pathways found in single study / controversial; MDP: Monocyte-macrophage DC progenitor; HSC: Hematopoietic stem cells; CDP: Common DC progenitor; CMP: Common myeloid progenitor; cMoP: Common monocyte progenitor; cDC: Conventional DC; pDC: Plasmacytoid DC; Bone marrow; Yolk sac; Fetal liver; Blood; Lung
Notes on components:
- Spi1: "PU.1" originally
References:
- Hoffmann F et al. (2016) Origin, Localization, and Immunoregulatory Properties of Pulmonary Phagocytes in Allergic Asthma. Front Immunol. PMID 27047494